N10-formyl-tetrahydrofolate biosynthesis in Fragilariopsis cylindrus
Subsystem of 16bestgem Fragilariopsis cylindrus, a genome-scale metabolic model of Fragilariopsis cylindrus. It holds 8 reactions and 35 genes.

1. 5-Formyltetrahydrofolate cyclo-ligase (ADP-forming) (5-FORMYL-THF-CYCLO-LIGASE-RXN)
   ATP + a (6S)-5-formyltetrahydrofolate => a 5,10-methenyltetrahydrofolate + ADP + phosphate  (cytosol)
   Genes: (FRACYDRAFT_249129) or (FRACYDRAFT_186985) or (FRACYDRAFT_205518)

2. Cyclodeaminase/cyclohydrolase (METHENYLTHFCYCLOHYDRO-RXN)
   a 5,10-methenyltetrahydrofolate + H2O <=> an N10-formyltetrahydrofolate + H+  (cytosol)
   Genes: (FRACYDRAFT_141323 and FRACYDRAFT_160064) or (FRACYDRAFT_140095) or (FRACYDRAFT_267482) or (FRACYDRAFT_187750) or (FRACYDRAFT_232019)

3. 5,10-methylenetetrahydrofolate:NADP+ oxidoreductase (METHYLENETHFDEHYDROG-NADP-RXN)
   a 5,10-methylenetetrahydrofolate + NADP+ <=> a 5,10-methenyltetrahydrofolate + NADPH  (cytosol)
   Genes: (FRACYDRAFT_141323 and FRACYDRAFT_160064) or (FRACYDRAFT_187750) or (FRACYDRAFT_140095) or (FRACYDRAFT_159628 and FRACYDRAFT_196723) or (FRACYDRAFT_159628)

4. B12 dependent methionine synthase (HOMOCYSMETB12-RXN)
   a 5-methyltetrahydrofolate + L-homocysteine => L-methionine + a tetrahydrofolate  (cytosol)
   Genes: (FRACYDRAFT_207237) or (FRACYDRAFT_228154)

5. glycine decarboxylase H-protein (GCVMULTI-RXN)
   a tetrahydrofolate + NAD+ + glycine <=> a 5,10-methylenetetrahydrofolate + ammonium + CO2 + NADH  (cytosol)
   Genes: (FRACYDRAFT_275698 and FRACYDRAFT_222240) or (FRACYDRAFT_224733 and FRACYDRAFT_230231) or (FRACYDRAFT_276117) or (FRACYDRAFT_184973)

6. serine hydroxymethyltransferase (GLYOHMETRANS-RXN)
   L-serine + a tetrahydrofolate <=> glycine + a 5,10-methylenetetrahydrofolate + H2O  (cytosol)
   Genes: (FRACYDRAFT_252263 and FRACYDRAFT_239548 and FRACYDRAFT_291505) or (FRACYDRAFT_277738) or (FRACYDRAFT_291505) or (FRACYDRAFT_252263 and FRACYDRAFT_239548)

7. 5,10-Methylenetetrahydrofolate:dUMP C-methyltransferase (THYMIDYLATESYN-RXN)
   a 5,10-methylenetetrahydrofolate + dUMP => dTMP + a 7,8-dihydrofolate  (cytosol)
   Genes: (FRACYDRAFT_237751) or (FRACYDRAFT_186978) or (FRACYDRAFT_241673) or (FRACYDRAFT_157897) or (FRACYDRAFT_245058) or (FRACYDRAFT_274254) or (FRACYDRAFT_151428 and FRACYDRAFT_269810) or (FRACYDRAFT_232542)

8. dihydrofolate reductase (DIHYDROFOLATEREDUCT-RXN)
   a 7,8-dihydrofolate + NADPH + H+ => a tetrahydrofolate + NADP+  (cytosol)
   Genes: (FRACYDRAFT_267679) or (FRACYDRAFT_237751) or (FRACYDRAFT_241673) or (FRACYDRAFT_157897) or (FRACYDRAFT_180826) or (FRACYDRAFT_258999)

Genes: FRACYDRAFT_249129, FRACYDRAFT_186985, FRACYDRAFT_205518, FRACYDRAFT_267679, FRACYDRAFT_237751, FRACYDRAFT_241673, FRACYDRAFT_157897, FRACYDRAFT_180826, FRACYDRAFT_258999, FRACYDRAFT_275698, FRACYDRAFT_222240, FRACYDRAFT_224733, FRACYDRAFT_230231, FRACYDRAFT_276117, FRACYDRAFT_184973, FRACYDRAFT_252263, FRACYDRAFT_239548, FRACYDRAFT_291505, FRACYDRAFT_277738, FRACYDRAFT_207237, FRACYDRAFT_228154, FRACYDRAFT_141323, FRACYDRAFT_160064, FRACYDRAFT_140095, FRACYDRAFT_267482, FRACYDRAFT_187750, FRACYDRAFT_232019, FRACYDRAFT_159628, FRACYDRAFT_196723, FRACYDRAFT_186978, FRACYDRAFT_245058, FRACYDRAFT_274254, FRACYDRAFT_151428, FRACYDRAFT_269810, FRACYDRAFT_232542